# Cell cycle organisation > mitosis and meiosis > meiotic recombination > meiotic crossover > class I interference-sensitive crossover pathway > double Holliday junction resolving protein (MLH3)

Organism: Punica granatum
Source: MapMan bin assignment (PLAZA 5.0)

Genes assigned to this bin (1):
- PGR142G4352

Identifier: 13.3.5.5.1.6
Parent bin: Cell cycle organisation > mitosis and meiosis > meiotic recombination > meiotic crossover > class I interference-sensitive crossover pathway
